Chlorella Ohadii GEM (fayazsoleymani/c_ohadii_GEM): Entner-Doudoroff pathway III (semi-phosphorylative)
Organism: Chlorella ohadii
3 reactions and 5 genes.
The model file names no subsystems; reactions are grouped by the subsystem or pathway that their identifiers have in BiGG, VMH, KEGG or MetaCyc, so a group may be only a fragment of its pathway.

1. UDP reductase, EC 1.17.4.1
   Red-Thioredoxin + UDP -> dUDP + Ox-Thioredoxin + H2O  (cytoplasm)
   Genes: KAI7841796.1 or KAI7846233.1 or KAI7846232.1 or KAI7836306.1
   KEGG R02018

2. D-cysteine desulfhydrase, PLP-dependent, EC 4.4.1.15
   D-cysteine [mitochondrion] + H2O [mitochondrion] + 3.02447e-05 prot_KAI7838787.1 [0] -> pyruvate [mitochondrion] + ammonium [mitochondrion] + hydrogen sulfide [mitochondrion]
   Genes: KAI7843891.1
   KEGG R01874

3. tRXN_HISTIDINOL_ch_mi
   histidinol [chloroplast] -> histidinol [mitochondrion]

Genes: KAI7841796.1, KAI7846233.1, KAI7846232.1, KAI7836306.1, KAI7843891.1